Organism: Blastomyces silverae. Proteins placed by automatic annotation (unreviewed entries).

Member: tRNA carboxymethyluridine synthase (EC 2.3.1.311). Genes: EMPG_12154 (A0A0H1BUW4)
  uridine(34) in tRNA + acetyl-CoA + S-adenosyl-L-methionine + H2O = 5-(carboxymethyl)uridine(34) in tRNA + 5'-deoxyadenosine + L-methionine + CoA + 2 H(+) [RHEA:61020]
Other members. Genes: EMPG_14582 (A0A0H1BG36), NCS2 (EMPG_15171, A0A0H1BJS7), NCS6 (EMPG_09233, A0A0H1BJY5), EMPG_12512 (A0A0H1BMB6), EMPG_09473 (A0A0H1BNH9), EMPG_13716 (A0A0H1BP90), EMPG_12513 (A0A0H1BTQ1), EMPG_12422 (A0A0H1BTZ0)

Pathway: 5-methoxycarbonylmethyl-2-thiouridine-tRNA biosynthesis (trna modification) in Blastomyces silverae.
